Organism: Rhodovulum euryhalinum. Proteins placed by automatic annotation (unreviewed entries).

Member: tRNA (guanine(46)-N(7))-methyltransferase (EC 2.1.1.33). Genes: trmB (EV655_105204, A0A4R2KMU9)
  guanosine(46) in tRNA + S-adenosyl-L-methionine = N(7)-methylguanosine(46) in tRNA + S-adenosyl-L-homocysteine [RHEA:42708]

Pathway: N(7)-methylguanine-tRNA biosynthesis (trna modification) in Rhodovulum euryhalinum.
